A KEGG organism pathway
Organism: Haemophilus sp. oral taxon 036 (Prokaryotes > Bacteria > other Gammaproteobacteria > Haemophilus)
Projected from a reference pathway through KEGG orthologs, so not all of it need apply to this organism.

## Interactions and regulation (reference wiring, genes placed by orthology)
Key: -> activation, -| inhibition, => induced expression, =| repressed expression, --- binding, -+- dissociation, ..> indirect effect, -/- lost interaction, ... state change.
beta-Lactam antibiotics -| C3V42_02820 [mrcA]; mrdA; C3V42_01515 [ftsI]; the complex of C3V42_05910 [acrB] + C3V42_05905 [acrA]
beta-Lactam antibiotics -> C3V42_03360 [ampG] (indirect effect)
C3V42_03360 [ampG] -> C3V42_02265 [nagZ] (indirect effect)
C3V42_05900 [acrR] =| C3V42_05905 [acrA]; C3V42_05910 [acrB]

## Genes
C3V42_03360: AmpG family muropeptide MFS transporter [K08218]
C3V42_02265: beta-N-acetylhexosaminidase [K01207; EC 3.2.1.52]
C3V42_05900: TetR family transcriptional regulator [K18136]
C3V42_05905: efflux RND transporter periplasmic adaptor subunit [K03585]
C3V42_05910: AcrB/AcrD/AcrF family protein [K18138]
C3V42_02820: penicillin-binding protein 1A [K05366; EC 2.4.99.28, 3.4.16.4]
mrdA (C3V42_07140): penicillin-binding protein 2 [K05515; EC 3.4.16.4]
C3V42_01515: peptidoglycan synthase [K03587; EC 3.4.16.4]

This pathway is beta-Lactam resistance - Haemophilus sp. oral taxon 036.
KEGG pathway hay01501
Class: Human Diseases > Drug resistance: antimicrobial
